One subsystem of Gut microbiome atlas model msp_1831, a genome-scale metabolic model of unclassified Lachnospiraceae (metagenomic species pangenome msp_1831): 7 reactions.
The model file names no subsystems; reactions are grouped by the subsystem or pathway that their identifiers have in BiGG, VMH, KEGG or MetaCyc, so a group may be only a fragment of its pathway.

1. ATP:D-glucose 6-phosphotransferase, EC 2.7.1.1, 2.7.1.2
   ATP + D-Glucose => ADP + D-glucose-6-phosphate  (cytosol)

2. myo-Inositol:NAD+ 2-oxidoreductase, EC 1.1.1.18
   NADH + H+ + 2-Inosose => NAD + L-Inositol  (cytosol)

3. 1D-myo-Inositol 3-phosphate phosphahydrolase, EC 3.1.3.25
   H2O + Inositol 3-phosphate => Phosphate + H+ + L-Inositol  (cytosol)

4. dTTP:alpha-D-glucose-1-phosphate thymidylyltransferase, EC 2.7.7.24, 2.7.7.33
   Glucose-1-phosphate + TTP <=> PPi + dTDPglucose  (cytosol)

5. dTDPglucose 4,6-hydro-lyase, EC 4.2.1.46
   dTDPglucose => H2O + dTDP-4-oxo-6-deoxy-D-glucose  (cytosol)

6. dTDP-4-dehydro-6-deoxy-D-glucose 3,5-epimerase, EC 5.1.3.13
   dTDP-4-oxo-6-deoxy-D-glucose <=> dTDP-4-oxo-L-rhamnose  (cytosol)

7. dTDP-6-deoxy-L-mannose:NADP+ 4-oxidoreductase, EC 1.1.1.133
   NADPH + H+ + dTDP-4-oxo-L-rhamnose => NADP + dTDP-rhamnose  (cytosol)

Subsystem: Streptomycin biosynthesis